One subsystem of EMBL GEMs Lactobacillus farraginis DSM 18382 JCM 14108, a genome-scale metabolic model of Lactobacillus farraginis DSM 18382 JCM 14108: 6 reactions and 7 genes.
The model file names no subsystems; reactions are grouped by the subsystem or pathway that their identifiers have in BiGG, VMH, KEGG or MetaCyc, so a group may be only a fragment of its pathway.

reaction | equation | compartment | EC | gene rule | PMID
Alanine racemase | L-Alanine <=> D-Alanine | cytosol | 5.1.1.1 | WP_035179059.1 | -
L-asparaginase | L-Asparagine + H2O => L-Aspartate + Ammonium | cytosol | 3.5.1.38 | WP_035177999.1 | -
Asparagine synthase (glutamine-hydrolysing) | L-Aspartate + ATP + L-Glutamine + H2O => AMP + L-Asparagine + L-Glutamate + H+ + Diphosphate | cytosol | 6.3.5.4 | WP_035180597.1 | -
Aspartate transaminase | 2-Oxoglutarate + L-Aspartate <=> L-Glutamate + Oxaloacetate | cytosol | 2.6.1.1 | WP_035177683.1 or WP_035180012.1 | -
L-aspartate oxidase | L-Aspartate + H2O + O2 => Hydrogen peroxide + Ammonium + Oxaloacetate | cytosol | 1.4.3.2 | WP_051996121.1 | -
L-aspartase | L-Aspartate => Fumarate + Ammonium | cytosol | 4.3.1.1 | WP_081759872.1 | -

Subsystem: Alanine and Aspartate Metabolism